Organism: Mycolicibacterium diernhoferi. Proteins placed by automatic annotation (unreviewed entries).

Member: tRNA-guanosine(34) preQ1 transglycosylase (EC 2.4.2.29). Genes: tgt (CRI78_25685, A0A1Q4HBN6)
  7-aminomethyl-7-carbaguanine + guanosine(34) in tRNA = 7-aminomethyl-7-carbaguanosine(34) in tRNA + guanine [RHEA:24104]

Pathway: tRNA-queuosine biosynthesis (trna modification) in Mycolicibacterium diernhoferi.
